Glyoxylate and dicarboxylate metabolism - Periweissella cryptocerci
KEGG pathway wei00630
Organism: Periweissella cryptocerci (Prokaryotes > Bacteria > Bacilli > Periweissella)
Derived from the reference map by orthology, which does not show that the pathway is active here.
Only part of this genome's gene assignments is listed here.
Class: Metabolism > Carbohydrate metabolism

Reactions
  Acetyl-CoA => Acetoacetyl-CoA. 2 Acetyl-CoA <=> CoA + Acetoacetyl-CoA (R00238, EC 2.3.1.9). Catalysed by acetyl-CoA C-acetyltransferase: EQG49_01355.
  2-Phosphoglycolate => Glycolate. 2-Phosphoglycolate + H2O <=> Glycolate + Orthophosphate (R01334, EC 3.1.3.18). Catalysed by phosphoglycolate phosphatase: EQG49_06995.
  Glycine => L-Serine. 5,10-Methylenetetrahydrofolate + Glycine + H2O <=> Tetrahydrofolate + L-Serine (R00945, EC 2.1.2.1). Catalysed by glycine hydroxymethyltransferase: EQG49_09740.
  Glycine => Ammonia. Glycine + Tetrahydrofolate + NAD+ <=> 5,10-Methylenetetrahydrofolate + Ammonia + CO2 + NADH + H+ (R01221, EC 1.4.1.27). Catalysed by dihydrolipoyl dehydrogenase: lpdA (EQG49_12050).
  L-Glutamate => L-Glutamine. ATP + L-Glutamate + Ammonia <=> ADP + Orthophosphate + L-Glutamine (R00253, EC 6.3.1.2). Catalysed by glutamine synthetase: glnA (EQG49_10855).
  D-Glycerate => 2-Phospho-D-glycerate. D-Glycerate + ATP <=> 2-Phospho-D-glycerate + ADP (R08572, EC 2.7.1.165). Catalysed by glycerate 2-kinase: EQG49_01460.
